Organism: Brachypodium distachyon
Source: BrachyCyc Gramene table (computationally predicted pathway/genome database)

Reaction steps:
1. citrate + coenzyme A + ATP => oxaloacetate + acetyl-CoA + phosphate + ADP (EC 2.3.3.8)
   enzyme: citrate (Si)-synthase activity, encoded by BRADI3G06930
   enzyme: ORF, encoded by BRADI4G04390, BRADI4G09770
   enzyme: succinate-CoA ligase (ADP-forming) activity, encoded by BRADI1G30720, BRADI2G11480, BRADI1G23600

Genes (6): BRADI3G06930, BRADI4G04390, BRADI1G30720, BRADI2G11480, BRADI4G09770, BRADI1G23600

The pathway described above is: acetyl-CoA biosynthesis (from citrate)

Identifier: PWY-5172
Pathway class: Acetyl-CoA Biosynthesis
Evidence in the reference record: computational

Summary (from the reference record of this pathway):
Acetyl-CoA is a central metabolite that plays important roles in many aspects of metabolism. In plants, like in animals, mitochondrial acetyl-CoA feeds into the TCA cycle for the generation of energy and reducing power. In the plastid, acetyl-CoA serves as a substrate for de novo fatty acid biosynthesis. In the plant cell cytosol, acetyl-CoA, its derivative malonyl-CoA to be precise, is a precursor for the synthesis of very long chain fatty acids and many secondary metabolites including flavonoids and terpenoids. The distinct pools of acetyl-CoA are generated via different biosynthetic routes in plants. The mitochondrial and plastid acetyl-CoA pools are derived from pyruvate by pyruvate dehydrogenase complex (see pathway acetyl-CoA biosynthesis (from pyruvate)), whereas, the cytosolic pool is derived from citrate and ATP, catalyzed by ATP-citrate lyase. Besides plants, the pathway for acetyl-CoA biosynthesis from cirate, illustrated here, also occurs in vertebrates. In vertebrates, de novo fatty acid biosynthesis and cholesterol genesis are cytosolic processes. The acetyl-CoA synthesized from citrate in the cytosol feeds into these processes.
